Hydrogen sulfide biosynthesis in Ferrimonas sediminicola

Class: Sulfur metabolism. Proteins placed by automatic annotation (unreviewed entries).

Sub-pathway: sulfite from sulfate
Step 1 of 3: sulfate adenylyltransferase (EC 2.7.7.4). Genes: cysD (FCL40_07525, A0A4U1BFS4), cysN (FCL40_07530, A0A4U1BGY7)
  sulfate + ATP + H(+) = adenosine 5'-phosphosulfate + diphosphate [RHEA:18133]
Step 2 of 3: adenylyl-sulfate kinase (EC 2.7.1.25). Genes: cysC (FCL40_07540, A0A4U1BFF4)
  adenosine 5'-phosphosulfate + ATP = 3'-phosphoadenylyl sulfate + ADP + H(+) [RHEA:24152]
Step 3 of 3: phosphoadenylyl-sulfate reductase (thioredoxin) (EC 1.8.4.8). Genes: cysH (FCL40_02585, A0A4V5NVQ4)
  [thioredoxin]-disulfide + sulfite + adenosine 3',5'-bisphosphate + 2 H(+) = [thioredoxin]-dithiol + 3'-phosphoadenylyl sulfate [RHEA:11724]

Sub-pathway: hydrogen sulfide from sulfite (NADPH route)
Step 1 of 1: assimilatory sulfite reductase (NADPH) (EC 1.8.1.2). Genes: cysI (FCL40_02580, A0A4U1BIZ6), FCL40_02575 (A0A4U1BJ69)
  hydrogen sulfide + 3 NADP(+) + 3 H2O = sulfite + 3 NADPH + 4 H(+) [RHEA:13801]
